1288410.14 (emmamglass/ProbioticsAndWomensHealth): Chlorocyclohexane and chlorobenzene degradation
Organism: Pseudomonas guariconensis
13 reactions and 10 genes.
The model file names no subsystems; reactions are grouped by the subsystem or pathway that their identifiers have in BiGG, VMH, KEGG or MetaCyc, so a group may be only a fragment of its pathway.
Identifiers like llu:AKJ09_01258 are KEGG genes, often of other species, which seem to stand in for this genome's matching genes.

1. 4-carboxymethylenebut-2-en-4-olide lactonohydrolase (rxn38509_c), EC 3.1.1.45
   trans-4-Carboxymethylenebut-2-en-4-olide + H2O <-> Maleylacetate + H+  (cytosol)
   Genes: llu:AKJ09_01258 or srub:C2R22_03425 or hyc:E5678_09760 or xba:C7S18_18470 or rbar:AWN76_001735

2. 4-Carboxymethylenebut-2-en-4-olide lactonohydrolase (rxn38059_c), EC 3.1.1.45
   4-Carboxymethylenebut-2-en-4-olide + H2O <-> H+ + Maleylacetate  (cytosol)
   Genes: llu:AKJ09_01258 or srub:C2R22_03425 or hyc:E5678_09760 or xba:C7S18_18470 or rbar:AWN76_001735

3. 4-carboxymethylenebut-2-en-4-olide lactonohydrolase (rxn04650_c), EC 3.1.1.45
   2,5-Dichloro-carboxymethylenebut-2-en-4-olide + H2O -> 2,5-Dichloro-4-oxohex-2-enedioate + H+  (cytosol)
   Genes: llu:AKJ09_01258 or srub:C2R22_03425 or hyc:E5678_09760 or xba:C7S18_18470 or rbar:AWN76_001735

4. 2,3,5-trichlorodienelactone lactonohydrolase (rxn15998_c), EC 3.1.1.45
   2,3,5-Trichlorodienelactone + H2O -> 2,3,5-Trichloromaleylacetate + H+  (cytosol)
   Genes: llu:AKJ09_01258 or srub:C2R22_03425 or hyc:E5678_09760 or xba:C7S18_18470 or rbar:AWN76_001735

5. rxn03706 (rxn03706_c), EC 1.13.11.2
   4-Chlorocatechol + O2 -> 5-Chloro-2-hydroxymuconic semialdehyde + H+  (cytosol)
   Genes: fre:Franean1_3736

6. 1,3,4,6-Tetrachloro-1,4-cyclohexadiene chlorohydrolase (rxn20040_c), EC 3.8.1.5
   1,3,4,6-Tetrachloro-1,4-cyclohexadiene + H2O <-> H+ + Cl- + 2,4,5-Trichloro-2,5-cyclohexadiene-1-ol  (cytosol)
   Genes: rhoz:GXP67_10580 or dia:Dtpsy_1592

7. LINB2-RXN (rxn20041_c), EC 3.8.1.5
   2,4,5-Trichloro-2,5-cyclohexadiene-1-ol + H2O <-> 2,5-Dichloro-2,5-cyclohexadiene-1,4-diol + H+ + Cl-  (cytosol)
   Genes: rhoz:GXP67_10580 or dia:Dtpsy_1592

8. beta-hexachlorocyclohexane halidohydrolase (rxn07484_c), EC 3.8.1.5
   beta-BHC + H2O <-> beta-2,3,4,5,6-Pentachlorocyclohexanol + H+ + Cl-  (cytosol)
   Genes: rhoz:GXP67_10580 or dia:Dtpsy_1592

9. beta-2,3,4,5,6-Pentachlorocyclohexanol halidohydrolase (rxn07485_c), EC 3.8.1.5
   H2O + beta-2,3,4,5,6-Pentachlorocyclohexanol <-> beta-2,3,5,6-Tetrachloro-1,4-cyclohexanediol + H+ + Cl-  (cytosol)
   Genes: rhoz:GXP67_10580 or dia:Dtpsy_1592

10. rxn03691 (rxn03691_c), EC 5.5.1.1
   3-Chloro-cis,cis-muconate + H+ <-> Protoanemonin + CO2 + Cl-  (cytosol)
   Genes: ppw:PputW619_2705

11. Protoanemonin lactonohydrolase (rxn03800_c), EC 3.1.1.45
   Protoanemonin + H2O <-> cis-Acetylacrylate + H+  (cytosol)
   Genes: llu:AKJ09_01258 or srub:C2R22_03425 or hyc:E5678_09760 or xba:C7S18_18470 or rbar:AWN76_001735

12. rxn02969 (rxn02969_c), EC 1.13.11.1
   4-Chlorocatechol + O2 -> 3-Chloro-cis,cis-muconate + 2 H+  (cytosol)
   Genes: ppw:PputW619_2703

13. tetrachlorocatechol:oxygen 1,2-oxidoreductase (rxn15996_c), EC 1.13.11.1
   Tetrachloro-1,2-benzenediol + O2 -> Tetrachloro-cis,cis-muconate + H+  (cytosol)
   Genes: ppw:PputW619_2703

Genes: llu:AKJ09_01258, srub:C2R22_03425, hyc:E5678_09760, xba:C7S18_18470, rbar:AWN76_001735, fre:Franean1_3736, rhoz:GXP67_10580, dia:Dtpsy_1592, ppw:PputW619_2705, ppw:PputW619_2703